MapMan bin: RNA biosynthesis > DNA-dependent RNA polymerase (Pol) complexes > Pol II catalytic components
Species: Oropetium thomaeum
Database: MapMan bin assignment (PLAZA 5.0)
Identifier: 15.1.2
Parent bin: RNA biosynthesis > DNA-dependent RNA polymerase (Pol) complexes
Child terms with annotated genes: RNA biosynthesis > DNA-dependent RNA polymerase (Pol) complexes > Pol II catalytic components > subunit 1 (1); RNA biosynthesis > DNA-dependent RNA polymerase (Pol) complexes > Pol II catalytic components > subunit 2 (1)

RNA biosynthesis > DNA-dependent RNA polymerase (Pol) complexes > Pol II catalytic components > subunit 1 (1):
Ot_Chr9_g23132

RNA biosynthesis > DNA-dependent RNA polymerase (Pol) complexes > Pol II catalytic components > subunit 2 (1):
Ot_Chr4_g08346
